Adenosylcobalamin biosynthesis in Sphingopyxis alaskensis RB2256

Class: Cofactor biosynthesis. Proteins placed by automatic annotation (unreviewed entries).

Sub-pathway: adenosylcobalamin from cob(II)yrinate a,c-diamide
Step 2 of 7: corrinoid adenosyltransferase (EC 2.5.1.17). Genes: Sala_3086 (Q1GNI2)
  2 cob(II)alamin + reduced [electron-transfer flavoprotein] + 2 ATP = 2 adenosylcob(III)alamin + 2 triphosphate + oxidized [electron-transfer flavoprotein] + 3 H(+) [RHEA:28671]
  2 cob(II)yrinate a,c diamide + reduced [electron-transfer flavoprotein] + 2 ATP = 2 adenosylcob(III)yrinate a,c-diamide + 2 triphosphate + oxidized [electron-transfer flavoprotein] + 3 H(+) [RHEA:11528]
